Threonine biosynthesis in Candidatus Karelsulcia muelleri PUNC

Genome GCF_001447915.1 (Bacteroidota); 2 of 3 orthologous groups present.

- ThrB, Homoserine kinase (COG0083; EC 2.7.1.39): ASU30_RS00280 (WP_020931657.1, 310 aa)
  L-homoserine + ATP = O-phospho-L-homoserine + ADP + H(+)
- ThrC, Threonine synthase (COG0498; EC 4.2.3.1): ASU30_RS00275 (WP_020931656.1, 433 aa)
  O-phospho-L-homoserine + H2O = L-threonine + phosphate
Not found in this genome: SrkA (COG2334)
